L-arginine degradation via AST pathway in Corallococcus terminator

Class: Amino-acid degradation. Proteins placed by automatic annotation (unreviewed entries).

Other members. Genes: astB (D7V88_24300, A0A3A8IIK5)
